Organism: Bacteroides oleiciplenus YIT 12058. Proteins placed by automatic annotation (unreviewed entries).

Other members. Genes: HMPREF9447_02128 (K9ENH2)

Pathway: Fe-Mo cofactor biosynthesis (cofactor biosynthesis) in Bacteroides oleiciplenus YIT 12058.
